# Glycolysis / Gluconeogenesis - Mycolicibacterium smegmatis MC2 155
KEGG pathway msm00010
Organism: Mycolicibacterium smegmatis MC2 155 (Prokaryotes > Bacteria > Actinomycetota > Mycolicibacterium)
The steps and any description are KEGG's general ones. This genome's genes are matched to them by orthology.
Class: Metabolism > Carbohydrate metabolism

Gluconeogenesis, oxaloacetate => fructose-6P (module M00003, complete in this genome)
1) Oxaloacetate => Phosphoenolpyruvate. GTP + Oxaloacetate <=> GDP + Phosphoenolpyruvate + CO2 (R00431, EC 4.1.1.32). Catalysed by phosphoenolpyruvate carboxykinase (GTP): MSMEG_0255. Alternatively: ITP + Oxaloacetate <=> IDP + Phosphoenolpyruvate + CO2 (R00726, EC 4.1.1.32). Catalysed by phosphoenolpyruvate carboxykinase (GTP): MSMEG_0255.
2) Phosphoenolpyruvate <=> 2-Phospho-D-glycerate. 2-Phospho-D-glycerate <=> Phosphoenolpyruvate + H2O (R00658, EC 4.2.1.11). Catalysed by enolase 1/2/3: eno (MSMEG_5415).
3) 2-Phospho-D-glycerate <=> 3-Phospho-D-glycerate. Reaction R01518. No gene is listed for this step.
4) 3-Phospho-D-glycerate <=> 3-Phospho-D-glyceroyl phosphate. ATP + 3-Phospho-D-glycerate <=> ADP + 3-Phospho-D-glyceroyl phosphate (R01512, EC 2.7.2.3). Catalysed by phosphoglycerate kinase: pgk (MSMEG_3085).
5) 3-Phospho-D-glyceroyl phosphate <=> D-Glyceraldehyde 3-phosphate. D-Glyceraldehyde 3-phosphate + Orthophosphate + NAD+ <=> 3-Phospho-D-glyceroyl phosphate + NADH + H+ (R01061, EC 1.2.1.12). Catalysed by glyceraldehyde 3-phosphate dehydrogenase (phosphorylating): gap (MSMEG_3084).
6) D-Glyceraldehyde 3-phosphate <=> Glycerone phosphate (R01015, EC 5.3.1.1). Catalysed by triosephosphate isomerase (TIM): tpiA (MSMEG_3086).
7) Glycerone phosphate + D-Glyceraldehyde 3-phosphate <=> D-Fructose 1,6-bisphosphate. D-Fructose 1,6-bisphosphate <=> Glycerone phosphate + D-Glyceraldehyde 3-phosphate (R01068, EC 4.1.2.13). Catalysed by fructose-bisphosphate aldolase, class I: MSMEG_3507; fructose-bisphosphate aldolase, class II: fbaA (MSMEG_0752), MSMEG_1375.
8) D-Fructose 1,6-bisphosphate => D-Fructose 6-phosphate. D-Fructose 1,6-bisphosphate + H2O <=> D-Fructose 6-phosphate + Orthophosphate (R00762, EC 3.1.3.11). Catalysed by fructose-1,6-bisphosphatase II: glpX (MSMEG_5239).

Glycolysis (Embden-Meyerhof pathway), glucose => pyruvate (module M00001, complete in this genome)
1) alpha-D-Glucose => alpha-D-Glucose 6-phosphate. Reaction R01786 or R02189 or R09085. No gene is listed for this step.
2) alpha-D-Glucose 6-phosphate <=> D-Fructose 6-phosphate (R13199, EC 5.3.1.9). Catalysed by glucose-6-phosphate isomerase: pgi (MSMEG_5541).
3) D-Fructose 6-phosphate => D-Fructose 1,6-bisphosphate. ATP + D-Fructose 6-phosphate <=> ADP + D-Fructose 1,6-bisphosphate (R00756, EC 2.7.1.11). Catalysed by 6-phosphofructokinase 2: MSMEG_3947.
4) D-Fructose 1,6-bisphosphate <=> Glycerone phosphate + D-Glyceraldehyde 3-phosphate. Reaction R01068 (MSMEG_3507, fbaA, MSMEG_1375), as in step 7 of module M00003.
5) Glycerone phosphate <=> D-Glyceraldehyde 3-phosphate. Reaction R01015 (tpiA), as in step 6 of module M00003.
6) D-Glyceraldehyde 3-phosphate <=> 3-Phospho-D-glyceroyl phosphate. Reaction R01061 (gap), as in step 5 of module M00003.
7) 3-Phospho-D-glyceroyl phosphate <=> 3-Phospho-D-glycerate. Reaction R01512 (pgk), as in step 4 of module M00003.
8) 3-Phospho-D-glycerate <=> 2-Phospho-D-glycerate. Reaction R01518. No gene is listed for this step.
9) 2-Phospho-D-glycerate <=> Phosphoenolpyruvate. Reaction R00658 (eno), as in step 2 of module M00003.
10) Phosphoenolpyruvate => Pyruvate. ATP + Pyruvate <=> ADP + Phosphoenolpyruvate (R00200, EC 2.7.1.40). Catalysed by pyruvate kinase: pyk (MSMEG_0154), pyk (MSMEG_3227).

Pyruvate oxidation, pyruvate => acetyl-CoA (module M00307, complete in this genome)
1) Pyruvate + Thiamin diphosphate => 2-(alpha-Hydroxyethyl)thiamine diphosphate. Pyruvate + Thiamin diphosphate <=> 2-(alpha-Hydroxyethyl)thiamine diphosphate + CO2 (R00014, EC 1.2.4.1). Catalysed by pyruvate dehydrogenase E1 component: MSMEG_2471, MSMEG_4323.
2) 2-(alpha-Hydroxyethyl)thiamine diphosphate + Enzyme N6-(lipoyl)lysine <=> [Dihydrolipoyllysine-residue acetyltransferase] S-acetyldihydrolipoyllysine + Thiamin diphosphate (R03270, EC 1.2.4.1). Catalysed by pyruvate dehydrogenase E1 component: MSMEG_2471, MSMEG_4323.
3) [Dihydrolipoyllysine-residue acetyltransferase] S-acetyldihydrolipoyllysine <=> Acetyl-CoA + Enzyme N6-(dihydrolipoyl)lysine. Acetyl-CoA + Enzyme N6-(dihydrolipoyl)lysine <=> CoA + [Dihydrolipoyllysine-residue acetyltransferase] S-acetyldihydrolipoyllysine (R02569, EC 2.3.1.12). Catalysed by pyruvate dehydrogenase E2 component (dihydrolipoyllysine-residue acetyltransferase): sucB (MSMEG_4283).
  Alternative to steps 1-3: Pyruvate => Acetyl-CoA. Pyruvate + CoA + NAD+ <=> Acetyl-CoA + CO2 + NADH + H+ (R00209, EC 1.2.1.104). Catalysed by pyruvate dehydrogenase E1 component: MSMEG_2471, MSMEG_4323; dihydrolipoyl dehydrogenase: lpdA (MSMEG_0903); pyruvate dehydrogenase E2 component (dihydrolipoyllysine-residue acetyltransferase): sucB. Alternatively: 2 Reduced ferredoxin + Acetyl-CoA + CO2 + 2 H+ <=> 2 Oxidized ferredoxin + Pyruvate + CoA (R01196, EC 1.2.7.11). Catalysed by 2-oxoglutarate/2-oxoacid ferredoxin oxidoreductase subunit alpha: MSMEG_4646; 2-oxoglutarate/2-oxoacid ferredoxin oxidoreductase subunit beta: orB (MSMEG_4645).
4) Enzyme N6-(dihydrolipoyl)lysine <=> Enzyme N6-(lipoyl)lysine. Enzyme N6-(dihydrolipoyl)lysine + NAD+ <=> Enzyme N6-(lipoyl)lysine + NADH + H+ (R07618, EC 1.8.1.4). Catalysed by dihydrolipoyl dehydrogenase: lpdA.

Further reactions
  alpha-D-Glucose 6-phosphate <=> beta-D-Glucose 6-phosphate (R02739, EC 5.3.1.9). Catalysed by glucose-6-phosphate isomerase: pgi.
  alpha-D-Glucose 6-phosphate <=> beta-D-Fructose 6-phosphate (R02740, EC 5.3.1.9). Catalysed by glucose-6-phosphate isomerase: pgi.
  Pyruvate <=> Phosphoenolpyruvate. ATP + Pyruvate + H2O <=> AMP + Phosphoenolpyruvate + Orthophosphate (R00199, EC 2.7.9.2). Catalysed by pyruvate, water dikinase: MSMEG_3934.
  Acetyl-CoA => Acetate. ATP + Acetate + CoA <=> ADP + Acetyl-CoA + Orthophosphate (R00229, EC 6.2.1.13). Catalysed by acetate---CoA ligase (ADP-forming): MSMEG_0666.
  Acetate => Acetyl-CoA. ATP + Acetate + CoA <=> AMP + Diphosphate + Acetyl-CoA (R00235, EC 6.2.1.1). Catalysed by acetyl-CoA synthetase: MSMEG_0718, MSMEG_3986, MSMEG_5650, MSMEG_6179.
  Acetaldehyde <=> Acetate. Acetaldehyde + NAD+ + H2O <=> Acetate + NADH + H+ (R00710, EC 1.2.1.3). Catalysed by aldehyde dehydrogenase (NAD+): MSMEG_0309, MSMEG_0455, MSMEG_2238, MSMEG_2552, MSMEG_2881, MSMEG_3387, MSMEG_4799, MSMEG_5859.
  Acetaldehyde <=> Acetate. Acetaldehyde + NADP+ + H2O <=> Acetate + NADPH + H+ (R00711, EC 1.2.1.-). Catalysed by aldehyde dehydrogenase: MSMEG_0900, MSMEG_1306, MSMEG_1543.
  Ethanol <=> Acetaldehyde. Ethanol + NADP+ <=> Acetaldehyde + NADPH + H+ (R00746, EC 1.1.1.2). Catalysed by alcohol dehydrogenase (NADP+): MSMEG_1037, MSMEG_2317.
  Ethanol <=> Acetaldehyde. Ethanol + NAD+ <=> Acetaldehyde + NADH + H+ (R00754, EC 1.1.1.1). Catalysed by alcohol dehydrogenase: MSMEG_2048; S-(hydroxymethyl)glutathione dehydrogenase / alcohol dehydrogenase: MSMEG_0217, MSMEG_5866; alcohol dehydrogenase, propanol-preferring: MSMEG_3615, MSMEG_3915, MSMEG_6833.
  D-Glucose 1-phosphate <=> alpha-D-Glucose 6-phosphate (R00959, EC 5.4.2.2). Catalysed by phosphoglucomutase: pgm (MSMEG_2136).
  D-Glucose => alpha-D-Glucose 6-phosphate. Protein N(pi)-phospho-L-histidine + D-Glucose <=> Protein histidine + alpha-D-Glucose 6-phosphate (R02738, EC 2.7.1.199). Catalysed by sugar PTS system EIIA component: MSMEG_2117.
  Salicin => Salicin 6-phosphate. Protein N(pi)-phospho-L-histidine + Salicin <=> Protein histidine + Salicin 6-phosphate (R04394, EC 2.7.1.-). Catalysed by sugar PTS system EIIA component: MSMEG_2117.
  Arbutin => Arbutin 6-phosphate. Protein N(pi)-phospho-L-histidine + Arbutin <=> Protein histidine + Arbutin 6-phosphate (R05132, EC 2.7.1.-). Catalysed by sugar PTS system EIIA component: MSMEG_2117.
  Ethanol <=> Acetaldehyde. Ethanol + 2 Ferricytochrome c <=> 2 Ferrocytochrome c + Acetaldehyde + 2 H+ (R05198, EC 1.1.2.8). Catalysed by alcohol dehydrogenase (cytochrome c): MSMEG_3726.

Other genes on the map
  MSMEG_0502
  MSMEG_0717
  MSMEG_0935
  MSMEG_1363
  MSMEG_1926
  MSMEG_2760

Modules complete in this genome
  Glycolysis, core module involving three-carbon compounds (M00002)
  Gluconeogenesis, oxaloacetate => fructose-6P (M00003)
  Glycolysis (Embden-Meyerhof pathway), glucose => pyruvate (M00001)
  Pyruvate oxidation, pyruvate => acetyl-CoA (M00307)
